S-adenosyl-L-methionine biosynthesis in Methanocaldococcus fervens AG86

Class: Amino-acid biosynthesis. Proteins placed by automatic annotation (unreviewed entries).

Sub-pathway: S-adenosyl-L-methionine from L-methionine
Step 1 of 1: methionine adenosyltransferase (EC 2.5.1.6). Genes: mat (Mefer_0283, C7P6D8)
  L-methionine + ATP + H2O = S-adenosyl-L-methionine + phosphate + diphosphate [RHEA:21080]

Not placed at a step:
Member: 5'-deoxyadenosine deaminase (EC 3.5.4.41); S-methyl-5'-thioadenosine deaminase (EC 3.5.4.31); adenosine deaminase (EC 3.5.4.4); S-adenosylhomocysteine deaminase (EC 3.5.4.28). Genes: dadD (Mefer_1477, C7P5A2)
  5'-deoxyadenosine + H2O + H(+) = 5'-deoxyinosine + NH4(+) [RHEA:42892]
  S-methyl-5'-thioadenosine + H2O + H(+) = S-methyl-5'-thioinosine + NH4(+) [RHEA:25025]
  adenosine + H2O + H(+) = inosine + NH4(+) [RHEA:24408]
  S-adenosyl-L-homocysteine + H2O + H(+) = S-inosyl-L-homocysteine + NH4(+) [RHEA:20716]
Member: S-inosyl-L-homocysteine hydrolase (EC 3.13.1.9). Genes: Mefer_0890 (C7P826)
  S-inosyl-L-homocysteine + H2O = L-homocysteine + inosine [RHEA:59828]
